A KEGG organism pathway
Organism: Gymnodinialimonas sp. 57CJ19 (Prokaryotes > Bacteria > Alphaproteobacteria > Gymnodinialimonas)
Genes are placed on KEGG's reference pathway by orthology. The organism may not use every step.

[Genes]
- AADW23_07545: TolC family protein [K12340]
- AADW23_17235: TolC family outer membrane protein [K12340]
- secD (AADW23_18730): (GenBank) protein translocase subunit SecD [K03072]
- secF (AADW23_18725): (GenBank) protein translocase subunit SecF [K03074]
- secE (AADW23_05455): (GenBank) preprotein translocase subunit SecE [K03073]
- secG (AADW23_09530): (GenBank) preprotein translocase subunit SecG [K03075]
- secY (AADW23_05710): (GenBank) preprotein translocase subunit SecY [K03076]
- yajC (AADW23_18735): (GenBank) preprotein translocase subunit YajC [K03210]
- yidC (AADW23_05825): (GenBank) membrane protein insertase YidC [K03217]
- secA (AADW23_04000): (GenBank) preprotein translocase subunit SecA [K03070; EC 7.4.2.8]
- AADW23_07570: DEAD/DEAH box helicase [K03070; EC 7.4.2.8]
- ftsY (AADW23_18250): (GenBank) signal recognition particle-docking protein FtsY [K03110]
- secB (AADW23_03590): (GenBank) protein-export chaperone SecB [K03071]
- ffh (AADW23_06425): (GenBank) signal recognition particle protein [K03106; EC 3.6.5.4]
- AADW23_18275: twin-arginine translocase TatA/TatE family subunit [K03116]
- tatB (AADW23_18270): (GenBank) Sec-independent protein translocase protein TatB [K03117]
- tatC (AADW23_18265): (GenBank) twin-arginine translocase subunit TatC [K03118]

This pathway is Bacterial secretion system - Gymnodinialimonas sp. 57CJ19.
KEGG pathway gyj03070
Class: Environmental Information Processing > Membrane transport
